A KEGG organism pathway
Organism: Halobacterium noricense (Prokaryotes > Archaea > Methanobacteriota > Halobacterium)
Derived from the reference map by orthology, which does not show that the pathway is active here.

Reactions:
- beta-Alanine <=> 3-Oxopropanoate. beta-Alanine + 2-Oxoglutarate <=> 3-Oxopropanoate + L-Glutamate (R00908, EC 2.6.1.19). Catalysed by 4-aminobutyrate aminotransferase: LT974_10045; 4-aminobutyrate aminotransferase / (S)-3-amino-2-methylpropionate transaminase / 5-aminovalerate transaminase: LT974_07685.
- beta-Alanine => D-4'-Phosphopantothenate. ATP + (R)-4-Phosphopantoate + beta-Alanine <=> AMP + Diphosphate + D-4'-Phosphopantothenate (R09379, EC 6.3.2.36). Catalysed by 4-phosphopantoate---beta-alanine ligase: LT974_02050.
- L-Aspartate => beta-Alanine. L-Aspartate <=> beta-Alanine + CO2 (R00489, EC 4.1.1.11). Catalysed by tyrosine decarboxylase / aspartate 1-decarboxylase: mfnA (LT974_02395).
- 3-Aminopropanal => beta-Alanine. 3-Aminopropanal + NAD+ + H2O <=> beta-Alanine + NADH + H+ (R00904, EC 1.2.1.3). Catalysed by aldehyde dehydrogenase (NAD+): LT974_04235, LT974_08660, LT974_08835.
- 4-Aminobutyraldehyde => 4-Aminobutanoate. 4-Aminobutyraldehyde + NAD+ + H2O <=> 4-Aminobutanoate + NADH + H+ (R02549, EC 1.2.1.3). Catalysed by aldehyde dehydrogenase (NAD+): LT974_04235, LT974_08660, LT974_08835.

Name of this pathway: beta-Alanine metabolism - Halobacterium noricense
KEGG pathway hno00410
Class: Metabolism > Metabolism of other amino acids
